Cobalamin transport and metabolism - Aquibium oceanicum
KEGG pathway meso04980
Organism: Aquibium oceanicum (Prokaryotes > Bacteria > Alphaproteobacteria > Aquibium)
The steps and any description are KEGG's general ones. This genome's genes are matched to them by orthology.
Only part of this genome's gene assignments is listed here.
Class: Organismal Systems > Digestive system

[Interactions and regulation (reference wiring, genes placed by orthology)]
Cobamide coenzyme activates BSQ44_08995 [MUT]/BSQ44_09000 [MUT].

[Genes]
BSQ44_08995: methylmalonyl-CoA mutase [K01847; EC 5.4.99.2]
BSQ44_09000: methylmalonyl-CoA mutase [K01847; EC 5.4.99.2]
